FAD biosynthesis in Caldicellulosiruptor owensensis OL

Class: Cofactor biosynthesis. Proteins placed by automatic annotation (unreviewed entries).

Sub-pathway: FAD from FMN
Step 1 of 1: FAD synthase (EC 2.7.7.2); riboflavin kinase (EC 2.7.1.26). Genes: Calow_0872 (E4Q6E1)
  FMN + ATP + H(+) = FAD + diphosphate [RHEA:17237]
  riboflavin + ATP = FMN + ADP + H(+) [RHEA:14357]
